EMBL GEMs Acetobacter orientalis 21F 2: Central Metabolism
Organism: Acetobacter orientalis 21F 2
3 reactions and 3 genes.
The model file names no subsystems; reactions are grouped by the subsystem or pathway that their identifiers have in BiGG, VMH, KEGG or MetaCyc, so a group may be only a fragment of its pathway.

1. Glycerol-3-phosphate dehydrogenase (FAD) (G3PD), EC 1.1.99.5
   Flavin adenine dinucleotide oxidized + Glycerol 3-phosphate -> Dihydroxyacetone phosphate + Flavin adenine dinucleotide reduced  (cytosol)
   Genes: WP_048840731.1

2. Gamma-hydroxybutyrate dehydrogenase (NADPH) (GHBDHy), EC 1.1.1.-, 1.1.1.
   H+ + Nicotinamide adenine dinucleotide phosphate - reduced + Succinic semialdehyde <-> Gamma-hydroxybutyrate + Nicotinamide adenine dinucleotide phosphate  (cytosol)
   Genes: WP_048840170.1

3. Pyruvate,phosphate dikinase. (PPDK), EC 2.7.9.1
   ATP + Phosphate + Pyruvate -> AMP + H+ + Phosphoenolpyruvate + Diphosphate  (cytosol)
   Genes: WP_048840942.1